# Solute transport > carrier-mediated transport > APC superfamily > proton:urea symporter (DUR)

Organism: Populus trichocarpa
Source: MapMan bin assignment (PLAZA 5.0)

Genes assigned to this bin (1):
- LOC7491912 (urea-proton symporter DUR3)

Identifier: 24.2.3.7
Parent bin: Solute transport > carrier-mediated transport > APC superfamily
